TESC: predicted functional interactions
Reactome functional interaction network. Organism: Homo sapiens.

- TESC has a predicted functional interaction (classifier score) with SLC9A1 (0.91).